Ydjc
Organism: Rattus norvegicus (translated from human by orthology)
Evidence: text mining, prediction, high-throughput screens or automatic expansion of pathway diagrams; not curated as such by hand
Identifier: G3V683

Text-mined or predicted regulation:
- Transcription factors without a cited paper, each regulates transcription of Ydjc: A0A8I5ZMQ8, Egr1, Ets1 [ENCODE-proximal, PAZAR, DoRothEA confidence D]; A6HJ62, A6JL80, Cebpd, Irf9, Mynn, Nfe2l2, Smad1, Tfdp1, Thap1, Zkscan1 [ReMap, DoRothEA confidence D]; A6HTZ6, A6IBW0, A6J8V5, A6JIQ4, A6JMJ5, A6JNT8, A6KBX3, A6KID6, Atf3, Bclaf1, Bdp1, Brf2, E2f6, Ebf1, Ep300, F7EYG9, Fosl1, Gata1, Gata2, Gtf2b, Gtf2f1, Irf1, Jun, Jund, Max, Mxi1, Myc, Nelfe, Nfe2, Nr2c2, Nrf1, Nrif1, Rad21, Setdb1, Sin3a, Sirt6, Six5, Smc3, Sp1, Sp2, Spi1, Taf1, Taf7, Tal1, Trim28, Usf2, Xrcc4, Yy1, Zbtb7a, Zfp263 [ENCODE-proximal]; E2f4 [ARACNe-GTEx, ENCODE-proximal, PAZAR, DoRothEA confidence D]; Fos, Hnf4a, Mitf [PAZAR, DoRothEA confidence D]